Organism: Cucumis sativus L.
Source: MapMan bin assignment (PLAZA 5.0)

Genes assigned to this bin (1):
- CsaV3_3G030030

MapMan bin: Chromatin organisation > nucleosome remodeling > ISWI chromatin remodeling complexes > ISWI-CRA complex > component FHA
Identifier: 12.4.2.3.3
Parent bin: Chromatin organisation > nucleosome remodeling > ISWI chromatin remodeling complexes > ISWI-CRA complex
